L-methionine biosynthesis via salvage pathway in Limosilactobacillus coleohominis 101-4-CHN

Class: Amino-acid biosynthesis. Proteins placed by automatic annotation (unreviewed entries).

Sub-pathway: S-methyl-5-thio-alpha-D-ribose 1-phosphate from S-methyl-5'-thioadenosine (hydrolase route)
Step 1 of 2: adenosylhomocysteine nucleosidase (EC 3.2.2.9). Genes: mtnN (HMPREF0501_00029, C7XTE4)
  5'-deoxyadenosine + H2O = 5-deoxy-D-ribose + adenine [RHEA:29859]
